Organism: Davidia involucrata
Source: MapMan bin assignment (PLAZA 5.0)

Genes assigned to this bin (4):
Dinv40585, Dinv04811, Dinv06877, Dinv17334

MapMan bin: Chromatin organisation > post-translational histone modification > PRC1 bifunctional histone ubiquitination and methylation reader complex > core components > modification writer component RING1
Identifier: 12.3.6.1.2
Parent bin: Chromatin organisation > post-translational histone modification > PRC1 bifunctional histone ubiquitination and methylation reader complex > core components
